AGORA2 Clostridium disporicum 2789STDY5608827: genome-scale metabolic model of Clostridium disporicum 2789STDY5608827 (version 2.01)
AGORA2 reconstructs the metabolism of human-associated microbes: drafts from KBase/ModelSEED refined with the DEMETER pipeline (Heinken et al. 2023, PMID 36658342).

The model has 1230 reactions, 1106 metabolites and 742 genes. Metabolites by compartment: cytosol 957, extracellular space 149.

Subsystems (reactions, genes):
- Glycerophospholipid metabolism: 174, 22
- Exchange/demand reaction: 160, 113
- Transport, extracellular: 154, 127
- Fatty acid synthesis: 88, 8
- Cell wall biosynthesis: 62, 21
- Nucleotide interconversion: 51, 34
- Glycolysis/gluconeogenesis: 28, 33
- Pyrimidine synthesis: 23, 19
- Valine, leucine, and isoleucine metabolism: 22, 12
- Pyruvate metabolism: 21, 27
- Folate metabolism: 21, 15
- Vitamin B12 metabolism: 20, 12
- Peptide metabolism: 18, 6
- Pentose phosphate pathway: 17, 21
- Arginine and proline metabolism: 16, 21
- Starch and sucrose metabolism: 16, 18
- NAD metabolism: 16, 12
- Pyrimidine catabolism: 16, 9
- Ubiquinone and other terpenoid-quinone biosynthesis: 14, 1
- Aminosugar metabolism: 13, 16
- Methionine and cysteine metabolism: 13, 13
- Terpenoid backbone biosynthesis: 13, 9
- Glycine, serine, alanine, and threonine metabolism: 12, 16
- Histidine metabolism: 12, 14
- Reactions with no subsystem: 12, 14
- Purine synthesis: 11, 9
- Fructose and mannose metabolism: 11, 16
- Butanoate metabolism: 10, 3
- Purine catabolism: 10, 16
- CoA synthesis: 10, 8
- Vitamin B2 metabolism: 10, 8
- Phenylalanine metabolism: 10, 12
- Tryptophan metabolism: 9, 8
- Citric acid cycle: 9, 3
- Glutamate metabolism: 8, 14
- Fatty acid oxidation: 8, 4
- Alanine and aspartate metabolism: 8, 11
- Vitamin B6 metabolism: 7, 4
- Urea cycle: 7, 7
- Thiamine metabolism: 7, 11
- Pentose and glucuronate interconversions: 6, 4
- Lysine metabolism: 6, 5
- Plant polysaccharide degradation: 6, 7
- Glyoxylate and dicarboxylate metabolism: 6, 7
- Galactose metabolism: 6, 10
- Heme synthesis: 5, 5
- Propanoate metabolism: 4, 6
- Beta-alanine metabolism: 4, 2
- Nucleotide salvage pathway: 4, 5
- Glutathione metabolism: 3, 7
- Cholesterol metabolism: 3, 3
- Tyrosine metabolism: 3, 6
- Unassigned: 3, 2
- Aminobenzoate degradation: 2, 2
- Sulfur metabolism: 2, 2
- Nucleotide sugar metabolism: 2, 2
- Lipopolysaccharide biosynthesis: 2, 2
- tRNA Charging: 2, 2
- Nitrogen metabolism: 2, 1
- Others: 2, 2
- ROS detoxification: 2, 3
- Biotin metabolism: 1, 3
- Benzoate degradation: 1, 2
- Tetrahydrobiopterin metabolism: 1, 1
- Miscellaneous: 1, 2
- Biosynthesis of siderophore group nonribosomal peptides: 1, 1
- Squalene and cholesterol synthesis: 1, 2
- Oxidative phosphorylation: 1, 1
- Selenoamino acid metabolism: 1, 1